MapMan bin: Vesicle trafficking > target membrane tethering > DSL1 (Depends-on-SLY1) complex > MIP1 component
Species: Galdieria sulphuraria
Database: MapMan bin assignment (Mercator4 X4, Ensembl Plants 39)
Identifier: 22.7.5.2
Parent bin: Vesicle trafficking > target membrane tethering > DSL1 (Depends-on-SLY1) complex

Genes assigned to this bin (1):
- Gasu_39210 (centromere/kinetochore protein zw10)
